One subsystem of AGORA2 Muricomes intestini DSM 29489, a genome-scale metabolic model of Muricomes intestini DSM 29489, version 2.01: 40 reactions and 29 genes.
Reactions are grouped by the subsystem they have in other AGORA2 strains.

reaction | equation | compartment | EC | gene rule | PMID
Adenylate Kinase | AMP + ATP ⇌ 2 ADP | cytoplasm | 2.7.4.3 | Muricomes_intestini_DSM_29489__.RAST.CDS.2016 | -
adenylate kinase (Inorganic triphosphate) | AMP + triphosphate(5-) ⇌ ADP + Diphosphate | cytoplasm | 2.7.4.3 | Muricomes_intestini_DSM_29489__.RAST.CDS.2016 | -
ADPribose Diphosphatase | ADPribose + H2O → AMP + 2 H+ + alpha-D-Ribose 5-phosphate | cytoplasm | 3.6.1.13 | Muricomes_intestini_DSM_29489__.RAST.CDS.1465 | -
Adenylosuccinate Synthase | L-aspartate + GTP + IMP → N6-(1,2-Dicarboxyethyl)-AMP + GDP + 2 H+ + phosphate | cytoplasm | 6.3.4.4 | Muricomes_intestini_DSM_29489__.RAST.CDS.62 | -
3, 5-Bisphosphate Nucleotidase | H2O + adenosine 3,5-bismonophosphate(4-) → AMP + phosphate | cytoplasm | 3.1.3.7, 3.1.3.97 | - | -
ATPcytidine 5-Phosphotransferase | ATP + Cytidine → ADP + CMP + H+ | cytoplasm | 2.7.1.213, 2.7.1.48 | Muricomes_intestini_DSM_29489__.RAST.CDS.230 | -
cytidine kinase (GTP) | Cytidine + GTP → CMP + GDP + H+ | cytoplasm | 2.7.1.213, 2.7.1.48 | Muricomes_intestini_DSM_29489__.RAST.CDS.230 | -
ITPcytidine 5-phosphotransferase | Cytidine + ITP(3-) → CMP + H+ + IDP(3-) | cytoplasm | 2.7.4.14 | Muricomes_intestini_DSM_29489__.RAST.CDS.1662 or Muricomes_intestini_DSM_29489__.RAST.CDS.2899 or Muricomes_intestini_DSM_29489__.RAST.CDS.558 or Muricomes_intestini_DSM_29489__.RAST.CDS.301 | -
Cytidylate Kinase (CMP) | ATP + CMP ⇌ ADP + CDP | cytoplasm | 2.7.4.14, 2.7.4.25 | Muricomes_intestini_DSM_29489__.RAST.CDS.301 or Muricomes_intestini_DSM_29489__.RAST.CDS.558 or Muricomes_intestini_DSM_29489__.RAST.CDS.2899 or Muricomes_intestini_DSM_29489__.RAST.CDS.1662 | -
Nucleoside-Diphosphate Kinase (ATP:CDP) | ATP + CDP ⇌ ADP + CTP | cytoplasm | 2.7.4.6 | - | -
ribonucleoside-triphosphate reductase (CTP) | CTP + Reduced thioredoxin → dCTP + H2O + Oxidized thioredoxin | cytoplasm | 1.17.4.2 | Muricomes_intestini_DSM_29489__.RAST.CDS.84 or Muricomes_intestini_DSM_29489__.RAST.CDS.345 or Muricomes_intestini_DSM_29489__.RAST.CDS.2435 | -
Ribonucleoside-Diphosphate Reductase (CDP) | CDP + Reduced thioredoxin → dCDP + H2O + Oxidized thioredoxin | cytoplasm | 1.17.4.1 | Muricomes_intestini_DSM_29489__.RAST.CDS.2100 or Muricomes_intestini_DSM_29489__.RAST.CDS.2099 | -
Cytidylate Kinase (dCMP) | ATP + dCMP ⇌ ADP + dCDP | cytoplasm | 2.7.4.13, 2.7.4.14, 2.7.4.25 | Muricomes_intestini_DSM_29489__.RAST.CDS.1662 or Muricomes_intestini_DSM_29489__.RAST.CDS.558 or Muricomes_intestini_DSM_29489__.RAST.CDS.2899 or Muricomes_intestini_DSM_29489__.RAST.CDS.301 | -
Deoxyadenosine Deaminase | 2-deoxyadenosine + H2O + H+ → Deoxyinosine + Ammonium | cytoplasm | 3.5.4.4 | Muricomes_intestini_DSM_29489__.RAST.CDS.578 | -
Deoxyguanylate Kinase (dGMP:ATP) | ATP + dGMP ⇌ ADP + dGDP | cytoplasm | 2.7.4.12, 2.7.4.13, 2.7.4.8 | Muricomes_intestini_DSM_29489__.RAST.CDS.1381 or Muricomes_intestini_DSM_29489__.RAST.CDS.2504 | -
Deoxyuridine Phosphorylase | Deoxyuridine + phosphate ⇌ 2-Deoxy-D-ribose 1-phosphate + uracil | cytoplasm | 2.4.2.1, 2.4.2.2, 2.4.2.3, 2.4.2.4 | Muricomes_intestini_DSM_29489__.RAST.CDS.1396 | -
IMP Dehydrogenase | H2O + IMP + NAD+ → H+ + NADH + Xanthosine 5-phosphate | cytoplasm | 1.1.1.205 | Muricomes_intestini_DSM_29489__.RAST.CDS.3045 or Muricomes_intestini_DSM_29489__.RAST.CDS.314 | -
GMP Synthase | ATP + L-glutamine + H2O + Xanthosine 5-phosphate → AMP + L-glutamate + GMP + 2 H+ + Diphosphate | cytoplasm | 6.3.5.2 | Muricomes_intestini_DSM_29489__.RAST.CDS.508 | -
Guanylate Kinase (GMP:ATP) | ATP + GMP ⇌ ADP + GDP | cytoplasm | 2.7.4.8 | Muricomes_intestini_DSM_29489__.RAST.CDS.2504 or Muricomes_intestini_DSM_29489__.RAST.CDS.1381 | -
guanylate kinase (GMPdATP) | dATP + GMP ⇌ dADP + GDP | cytoplasm | 2.7.4.8 | Muricomes_intestini_DSM_29489__.RAST.CDS.1381 or Muricomes_intestini_DSM_29489__.RAST.CDS.2504 | -
ATP:AMP Phosphotransferase Ec:2.7.4.11 | ATP + dAMP(2-) ⇌ ADP + dADP | cytoplasm | 2.7.4.11 | Muricomes_intestini_DSM_29489__.RAST.CDS.2016 | -
Nucleoside-Diphosphate Kinase (ATP:GDP) | ATP + GDP ⇌ ADP + GTP | cytoplasm | 2.7.4.6 | - | -
Nucleoside-Diphosphate Kinase (ATP:UDP) | ATP + UDP ⇌ ADP + UTP | cytoplasm | 2.7.4.6 | - | -
CTP Synthase (NH3) | ATP + Ammonium + UTP → ADP + CTP + 2 H+ + phosphate | cytoplasm | 6.3.4.2 | Muricomes_intestini_DSM_29489__.RAST.CDS.1049 | -
UTPcytidine 5-phosphotransferase | Cytidine + UTP → CMP + H+ + UDP | cytoplasm | 2.7.1.48 | Muricomes_intestini_DSM_29489__.RAST.CDS.230 | -
ribonucleoside-triphosphate reductase (UTP) | Reduced thioredoxin + UTP → dUTP + H2O + Oxidized thioredoxin | cytoplasm | 1.17.4.2 | Muricomes_intestini_DSM_29489__.RAST.CDS.84 or Muricomes_intestini_DSM_29489__.RAST.CDS.345 or Muricomes_intestini_DSM_29489__.RAST.CDS.2435 | -
Purine-Nucleoside Phosphorylase (Adenosine) | Adenosine + phosphate ⇌ Adenine + alpha-D-Ribose 1-phosphate | cytoplasm | 2.4.2.1 | Muricomes_intestini_DSM_29489__.RAST.CDS.1396 | -
adenine deaminase | Adenine + H2O + H+ → Hypoxanthine + Ammonium | cytoplasm | 3.5.4.2 | Muricomes_intestini_DSM_29489__.RAST.CDS.1022 | -
hypoxanthine dehydrogenase | H2O + Hypoxanthine + NAD+ → H+ + NADH + Xanthine | cytoplasm | 1.17.1.4 | Muricomes_intestini_DSM_29489__.RAST.CDS.1223 or Muricomes_intestini_DSM_29489__.RAST.CDS.1791 or Muricomes_intestini_DSM_29489__.RAST.CDS.1209 or Muricomes_intestini_DSM_29489__.RAST.CDS.1210 or Muricomes_intestini_DSM_29489__.RAST.CDS.1791 or Muricomes_intestini_DSM_29489__.RAST.CDS.1211 | -
Purine-Nucleoside Phosphorylase (Xanthosine) | phosphate + xanthosine ⇌ alpha-D-Ribose 1-phosphate + Xanthine | cytoplasm | 2.4.2.-, 2.4.2.1 | Muricomes_intestini_DSM_29489__.RAST.CDS.1396 | -
Ribonucleoside-Diphosphate Reductase (ADP) | ADP + Reduced thioredoxin → dADP + H2O + Oxidized thioredoxin | cytoplasm | 1.17.4.1 | Muricomes_intestini_DSM_29489__.RAST.CDS.2100 or Muricomes_intestini_DSM_29489__.RAST.CDS.2099 | -
Ribonucleoside-Diphosphate Reductase (GDP) | GDP + Reduced thioredoxin → dGDP + H2O + Oxidized thioredoxin | cytoplasm | 1.17.4.1 | Muricomes_intestini_DSM_29489__.RAST.CDS.2100 or Muricomes_intestini_DSM_29489__.RAST.CDS.2099 | -
Ribonucleoside-Diphosphate Reductase (UDP) | Reduced thioredoxin + UDP → dUDP + H2O + Oxidized thioredoxin | cytoplasm | 1.17.4.1 | Muricomes_intestini_DSM_29489__.RAST.CDS.2100 or Muricomes_intestini_DSM_29489__.RAST.CDS.2099 | -
ribonucleoside-triphosphate reductase (ATP) | ATP + Reduced thioredoxin → dATP + H2O + Oxidized thioredoxin | cytoplasm | 1.17.4.2 | Muricomes_intestini_DSM_29489__.RAST.CDS.2435 or Muricomes_intestini_DSM_29489__.RAST.CDS.345 or Muricomes_intestini_DSM_29489__.RAST.CDS.84 | -
ribonucleoside-triphosphate reductase (GTP) | GTP + Reduced thioredoxin → dGTP + H2O + Oxidized thioredoxin | cytoplasm | 1.17.4.2 | Muricomes_intestini_DSM_29489__.RAST.CDS.2435 or Muricomes_intestini_DSM_29489__.RAST.CDS.84 or Muricomes_intestini_DSM_29489__.RAST.CDS.345 | -
Sulfate Adenylyltransferase | ATP + H+ + sulfate → 5-adenylyl sulfate(2-) + Diphosphate | cytoplasm | 2.7.7.4 | Muricomes_intestini_DSM_29489__.RAST.CDS.2636 | -
Thymidylate Synthase | dUMP + 5,10-Methylenetetrahydrofolate → 7,8-Dihydrofolate + dTMP | cytoplasm | 2.1.1.45 | Muricomes_intestini_DSM_29489__.RAST.CDS.3462 | -
DTMP Kinase | ATP + dTMP → ADP + dTDP | cytoplasm | 2.7.4.12, 2.7.4.13, 2.7.4.9 | - | -
Nucleoside-Diphosphate Kinase (ATP:dTDP) | ATP + dTDP ⇌ ADP + dTTP | cytoplasm | 2.7.4.6 | - | -
UMP Kinase | ATP + UMP ⇌ ADP + UDP | cytoplasm | 2.7.4.14, 2.7.4.22, 2.7.4.4 | - | -

Genes: Muricomes_intestini_DSM_29489__.RAST.CDS.1022, Muricomes_intestini_DSM_29489__.RAST.CDS.2016, Muricomes_intestini_DSM_29489__.RAST.CDS.1465, Muricomes_intestini_DSM_29489__.RAST.CDS.62, Muricomes_intestini_DSM_29489__.RAST.CDS.1049, Muricomes_intestini_DSM_29489__.RAST.CDS.230, Muricomes_intestini_DSM_29489__.RAST.CDS.1662, Muricomes_intestini_DSM_29489__.RAST.CDS.2899, Muricomes_intestini_DSM_29489__.RAST.CDS.558, Muricomes_intestini_DSM_29489__.RAST.CDS.301, Muricomes_intestini_DSM_29489__.RAST.CDS.578, Muricomes_intestini_DSM_29489__.RAST.CDS.1381, Muricomes_intestini_DSM_29489__.RAST.CDS.2504, Muricomes_intestini_DSM_29489__.RAST.CDS.1396, Muricomes_intestini_DSM_29489__.RAST.CDS.508, Muricomes_intestini_DSM_29489__.RAST.CDS.1223, Muricomes_intestini_DSM_29489__.RAST.CDS.1791, Muricomes_intestini_DSM_29489__.RAST.CDS.1209, Muricomes_intestini_DSM_29489__.RAST.CDS.1210, Muricomes_intestini_DSM_29489__.RAST.CDS.1211, Muricomes_intestini_DSM_29489__.RAST.CDS.3045, Muricomes_intestini_DSM_29489__.RAST.CDS.314, Muricomes_intestini_DSM_29489__.RAST.CDS.2100, Muricomes_intestini_DSM_29489__.RAST.CDS.2099, Muricomes_intestini_DSM_29489__.RAST.CDS.2435, Muricomes_intestini_DSM_29489__.RAST.CDS.345, Muricomes_intestini_DSM_29489__.RAST.CDS.84, Muricomes_intestini_DSM_29489__.RAST.CDS.2636, Muricomes_intestini_DSM_29489__.RAST.CDS.3462

Subsystem: Nucleotide interconversion